# Acarbose and validamycin biosynthesis - Frateuria aurantia
KEGG pathway fau00525
Organism: Frateuria aurantia (Prokaryotes > Bacteria > other Gammaproteobacteria > Frateuria)
The steps and any description are KEGG's general ones. This genome's genes are matched to them by orthology.
Class: Metabolism > Biosynthesis of other secondary metabolites

## Reactions
* D-Glucose 1-phosphate => dTDP-glucose. dTTP + D-Glucose 1-phosphate <=> Diphosphate + dTDP-glucose (R02328, EC 2.7.7.24). Catalysed by glucose-1-phosphate thymidylyltransferase: Fraau_2841.
* dTDP-glucose => dTDP-4-oxo-6-deoxy-D-glucose. dTDP-glucose <=> dTDP-4-oxo-6-deoxy-D-glucose + H2O (R06513, EC 4.2.1.46). Catalysed by dTDP-glucose 4,6-dehydratase: Fraau_2840.
